Pathway: Tryptophan metabolism - Phaeodactylum tricornutum
KEGG pathway pti00380
Organism: Phaeodactylum tricornutum (Eukaryotes > Protists > Stramenopiles > Diatoms)
Genes are placed on KEGG's reference pathway by orthology. The organism may not use every step.
Class: Metabolism > Amino acid metabolism

Reactions:
- L-Kynurenine => 3-Hydroxy-L-kynurenine. L-Kynurenine + Oxygen + NADPH + H+ <=> 3-Hydroxy-L-kynurenine + NADP+ + H2O (R01960, EC 1.14.13.9). Catalysed by kynurenine 3-monooxygenase: PHATRDRAFT_49644.
- 3-Hydroxyanthranilate => Cinnavalininate. 2 3-Hydroxyanthranilate + 4 Oxygen <=> Cinnavalininate + 2 Superoxide + 2 Hydrogen peroxide + 2 H+ (R02670, EC 1.11.1.6). Catalysed by catalase: PHATRDRAFT_22418.
- Indole-3-acetaldehyde => Indole-3-acetate. Indole-3-acetaldehyde + NAD+ + H2O <=> Indole-3-acetate + NADH + H+ (R02678, EC 1.2.1.3). Catalysed by aldehyde dehydrogenase (NAD+): PHATRDRAFT_20445.
- Indolepyruvate => L-Tryptophan. L-Methionine + Indolepyruvate <=> 4-Methylthio-2-oxobutanoic acid + L-Tryptophan (R12055, EC 2.6.1.-). Catalysed by aromatic aminotransferase: PHATR_10418.
- L-Kynurenine => 4-(2-Aminophenyl)-2,4-dioxobutanoate. L-Kynurenine + 2-Oxoglutarate <=> 4-(2-Aminophenyl)-2,4-dioxobutanoate + L-Glutamate (R01956, EC 2.6.1.7). Catalysed by kynurenine---oxoglutarate transaminase / cysteine-S-conjugate beta-lyase / glutamine---phenylpyruvate transaminase: PHATRDRAFT_10073, PHATR_10257.
- 3-Hydroxy-L-kynurenine => 4-(2-Amino-3-hydroxyphenyl)-2,4-dioxobutanoate. 3-Hydroxy-L-kynurenine + 2-Oxoglutarate <=> 4-(2-Amino-3-hydroxyphenyl)-2,4-dioxobutanoate + L-Glutamate (R04171, EC 2.6.1.7). Catalysed by kynurenine---oxoglutarate transaminase / cysteine-S-conjugate beta-lyase / glutamine---phenylpyruvate transaminase: PHATRDRAFT_10073, PHATR_10257.
- 2-Oxoadipate => Glutaryl-CoA. 2-Oxoadipate + CoA + NAD+ <=> Glutaryl-CoA + CO2 + NADH + H+ (R01933, EC 1.2.1.-). Catalysed by dihydrolipoyl dehydrogenase: DLDH (PHATRDRAFT_26432), pDLDH1 (PHATRDRAFT_30113); 2-oxoglutarate dehydrogenase E2 component (dihydrolipoamide succinyltransferase): PHATRDRAFT_40430.
- Glutaryl-CoA => Crotonoyl-CoA. Glutaryl-CoA + Electron-transferring flavoprotein <=> Crotonoyl-CoA + Reduced electron-transferring flavoprotein + CO2 (R02488, EC 1.3.8.6). Catalysed by glutaryl-CoA dehydrogenase: PHATR_25572.
- Crotonoyl-CoA => (S)-3-Hydroxybutanoyl-CoA. (S)-3-Hydroxybutanoyl-CoA <=> Crotonoyl-CoA + H2O (R03026, EC 4.2.1.17). Catalysed by enoyl-CoA hydratase: PHATRDRAFT_55192; enoyl-CoA hydratase / long-chain 3-hydroxyacyl-CoA dehydrogenase: PHATRDRAFT_35240.
- (S)-3-Hydroxybutanoyl-CoA => Acetoacetyl-CoA. (S)-3-Hydroxybutanoyl-CoA + NAD+ <=> Acetoacetyl-CoA + NADH + H+ (R01975, EC 1.1.1.35). Catalysed by 3-hydroxyacyl-CoA dehydrogenase: HAD2 (PHATRDRAFT_39681).
- Acetoacetyl-CoA => Acetyl-CoA. 2 Acetyl-CoA <=> CoA + Acetoacetyl-CoA (R00238, EC 2.3.1.9). Catalysed by acetyl-CoA C-acetyltransferase: PHATRDRAFT_23913.
- 5-Hydroxyindoleacetaldehyde => 5-Hydroxyindoleacetate. 5-Hydroxyindoleacetaldehyde + NAD+ + H2O <=> 5-Hydroxyindoleacetate + H+ + NADH (R04903, EC 1.2.1.3). Catalysed by aldehyde dehydrogenase (NAD+): PHATRDRAFT_20445.
